Pathway: Cysteine and methionine metabolism - Brachyspira intermedia
KEGG pathway bip00270
Organism: Brachyspira intermedia (Prokaryotes > Bacteria > Spirochaetota > Brachyspira)
Derived from the reference map by orthology, which does not show that the pathway is active here.
Class: Metabolism > Amino acid metabolism

[Cysteine biosynthesis, serine => cysteine (module M00021, complete in this genome)]
(1) L-Serine <=> O-Acetyl-L-serine. L-Serine + Acetyl-CoA <=> O-Acetyl-L-serine + CoA (R00586, EC 2.3.1.30). Catalysed by serine O-acetyltransferase: Bint_1391.
(2) O-Acetyl-L-serine + Hydrogen sulfide => L-Cysteine. O-Acetyl-L-serine + Hydrogen sulfide <=> L-Cysteine + Acetate (R00897, EC 2.5.1.47). Catalysed by cysteine synthase: cysK (Bint_1390).

[Methionine biosynthesis, aspartate => homoserine => methionine (module M00017, partly present)]
(1) L-Aspartate => 4-Phospho-L-aspartate. ATP + L-Aspartate <=> ADP + 4-Phospho-L-aspartate (R00480, EC 2.7.2.4). Catalysed by aspartate kinase: Bint_2860.
(2) 4-Phospho-L-aspartate => L-Aspartate 4-semialdehyde. L-Aspartate 4-semialdehyde + Orthophosphate + NADP+ <=> 4-Phospho-L-aspartate + NADPH + H+ (R02291, EC 1.2.1.11). Catalysed by aspartate-semialdehyde dehydrogenase: asd (Bint_0176).
(3) L-Aspartate 4-semialdehyde <=> L-Homoserine. L-Homoserine + NAD+ <=> L-Aspartate 4-semialdehyde + NADH + H+ (R01773, EC 1.1.1.3). Catalysed by homoserine dehydrogenase: Bint_1349. Alternatively: L-Homoserine + NADP+ <=> L-Aspartate 4-semialdehyde + NADPH + H+ (R01775, EC 1.1.1.3). Catalysed by homoserine dehydrogenase: Bint_1349.
(4) L-Homoserine <=> O-Succinyl-L-homoserine. Succinyl-CoA + L-Homoserine <=> CoA + O-Succinyl-L-homoserine (R01777, EC 2.3.1.46). Catalysed by homoserine O-acetyltransferase/O-succinyltransferase: Bint_0320.
(5) O-Succinyl-L-homoserine => L-Cystathionine. Reaction R03260. No gene is listed for this step.
(6) From the product of step 3: L-Homoserine => O-Phospho-L-homoserine. ATP + L-Homoserine <=> ADP + O-Phospho-L-homoserine (R01771, EC 2.7.1.39). Catalysed by homoserine kinase: thrB (Bint_1670).
(7) O-Phospho-L-homoserine => L-Cystathionine. Reaction R13363. No gene is listed for this step.
(8) L-Cystathionine => L-Homocysteine. L-Cystathionine + H2O <=> L-Homocysteine + Ammonia + Pyruvate (R01286, EC 4.4.1.13). Catalysed by cysteine-S-conjugate beta-lyase: malY (Bint_1708), Bint_2276.
(9) L-Homocysteine => L-Methionine. 5-Methyltetrahydrofolate + L-Homocysteine <=> Tetrahydrofolate + L-Methionine (R00946, EC 2.1.1.13). Catalysed by 5-methyltetrahydrofolate--homocysteine methyltransferase: Bint_1462, metH (Bint_1463).

[Methionine degradation (module M00035, partly present)]
(1) L-Methionine => S-Adenosyl-L-methionine. Orthophosphate + Diphosphate + S-Adenosyl-L-methionine <=> ATP + L-Methionine + H2O (R00177, EC 2.5.1.6). Catalysed by S-adenosylmethionine synthetase: metK (Bint_2255).
(2) S-Adenosyl-L-methionine => S-Adenosyl-L-homocysteine. S-Adenosyl-L-methionine + DNA cytosine <=> S-Adenosyl-L-homocysteine + 5-Methylcytosine in DNA (R04858, EC 2.1.1.37). Catalysed by DNA (cytosine-5)-methyltransferase 1: Bint_2679.
(3) S-Adenosyl-L-homocysteine => L-Homocysteine. Reaction R00192. No gene is listed for this step.
(4) L-Serine + L-Homocysteine => L-Cystathionine. Reaction R01290. No gene is listed for this step.

[Further reactions]
5'-Methylthioadenosine => 5-Methylthio-D-ribose. 5'-Methylthioadenosine + H2O <=> Adenine + 5-Methylthio-D-ribose (R01401, EC 3.2.2.9). Catalysed by adenosylhomocysteine nucleosidase: Bint_0851.
5-Methylthio-D-ribose => S-Methyl-5-thio-D-ribose 1-phosphate. ATP + 5-Methylthio-D-ribose <=> ADP + S-Methyl-5-thio-D-ribose 1-phosphate (R04143, EC 2.7.1.100). Catalysed by 5-methylthioribose kinase: mtnK (Bint_0911), Bint_0716.
5'-Methylthioadenosine => S-Methyl-5-thio-D-ribose 1-phosphate. 5'-Methylthioadenosine + Orthophosphate <=> Adenine + S-Methyl-5-thio-D-ribose 1-phosphate (R01402, EC 2.4.2.28). Catalysed by purine-nucleoside/S-methyl-5'-thioadenosine phosphorylase / adenosine deaminase: Bint_2071.
S-Methyl-5-thio-D-ribose 1-phosphate <=> S-Methyl-5-thio-D-ribulose 1-phosphate (R04420, EC 5.3.1.23). Catalysed by methylthioribose-1-phosphate isomerase: mtnA (Bint_0912), Bint_0717.
S-Adenosyl-L-homocysteine => S-Ribosyl-L-homocysteine. S-Adenosyl-L-homocysteine + H2O <=> S-Ribosyl-L-homocysteine + Adenine (R00194, EC 3.2.2.9). Catalysed by adenosylhomocysteine nucleosidase: Bint_0851.
Methanethiol => L-Methionine. O-Acetyl-L-homoserine + Methanethiol <=> L-Methionine + Acetate (R00651, EC 2.5.1.49). Catalysed by O-acetylhomoserine (thiol)-lyase: Bint_0321.
L-Homoserine => O-Acetyl-L-homoserine. Acetyl-CoA + L-Homoserine <=> CoA + O-Acetyl-L-homoserine (R01776, EC 2.3.1.31). Catalysed by homoserine O-acetyltransferase/O-succinyltransferase: Bint_0320.
O-Acetyl-L-homoserine => L-Homocysteine. O-Acetyl-L-homoserine + Hydrogen sulfide <=> L-Homocysteine + Acetate (R01287, EC 2.5.1.49). Catalysed by O-acetylhomoserine (thiol)-lyase: Bint_0321.
O-Acetyl-L-homoserine => L-Homocysteine. O-Acetyl-L-homoserine + Thiosulfate + Thioredoxin + H+ <=> L-Homocysteine + Sulfite + Thioredoxin disulfide + Acetate (R02026). Catalysed by O-acetylhomoserine (thiol)-lyase: Bint_0321.
L-Cysteine <=> Pyruvate. L-Cysteine + H2O <=> Hydrogen sulfide + Pyruvate + Ammonia (R00782, EC 4.4.1.13). Catalysed by cysteine-S-conjugate beta-lyase: malY, Bint_2276.
3-Sulfino-L-alanine => 3-Sulfinylpyruvate. 3-Sulfino-L-alanine + 2-Oxoglutarate <=> 3-Sulfinylpyruvate + L-Glutamate (R02619, EC 2.6.1.1). Catalysed by aspartate aminotransferase: Bint_0909, aspC (Bint_0910).
Mercaptopyruvate => 3-Mercaptolactate. 3-Mercaptolactate + NAD+ <=> Mercaptopyruvate + NADH + H+ (R03104, EC 1.1.1.27). Catalysed by L-lactate dehydrogenase: Bint_0034.
L-Cysteine <=> Mercaptopyruvate. L-Cysteine + 2-Oxoglutarate <=> Mercaptopyruvate + Glutamate (R00896, EC 2.6.1.1). Catalysed by aspartate aminotransferase: Bint_0909, aspC.
L-Cysteate <=> 3-Sulfopyruvate. L-Cysteate + 2-Oxoglutarate <=> 3-Sulfopyruvate + L-Glutamate (R02433, EC 2.6.1.1). Catalysed by aspartate aminotransferase: Bint_0909, aspC.
L-Cystine => Thiocysteine. L-Cystine + H2O <=> Pyruvate + Ammonia + Thiocysteine (R02408, EC 4.4.1.13). Catalysed by cysteine-S-conjugate beta-lyase: malY, Bint_2276.
L-Serine => Dehydroalanine. L-Serine <=> Dehydroalanine + H2O (R00590, EC 4.3.1.17). Catalysed by L-serine dehydratase: sdaA (Bint_2406), sdaB (Bint_2407).
3-Phosphonooxypyruvate <=> 3-Phospho-D-glycerate. 3-Phospho-D-glycerate + NAD+ <=> 3-Phosphonooxypyruvate + NADH + H+ (R01513, EC 1.1.1.95). Catalysed by D-3-phosphoglycerate dehydrogenase / 2-oxoglutarate reductase: serA (Bint_1254).
O-Phospho-L-serine => L-Cysteine. O-Phospho-L-serine + Hydrogen sulfide <=> L-Cysteine + Orthophosphate (R07274, EC 2.5.1.47). Catalysed by cysteine synthase: cysK.

[Modules complete in this genome]
Cysteine biosynthesis, serine => cysteine (M00021)
